Organism: Setaria viridis
Source: MapMan bin assignment (PLAZA 5.0)

Genes assigned to this bin (1):
- LOC117853185 (protein APEM9)

MapMan bin: Protein translocation > peroxisome > importomer translocation system > receptor export system > PEX1-PEX6 membrane anchor component PEX26
Identifier: 23.4.1.5.2
Parent bin: Protein translocation > peroxisome > importomer translocation system > receptor export system
